Acarbose and validamycin biosynthesis - Cellulosimicrobium protaetiae
KEGG pathway cprt00525
Organism: Cellulosimicrobium protaetiae (Prokaryotes > Bacteria > Actinomycetota > Cellulosimicrobium)
Projected from a reference pathway through KEGG orthologs, so not all of it need apply to this organism.
Class: Metabolism > Biosynthesis of other secondary metabolites

[Reactions]
  Acarbose => Acarbose 7IV-phosphate. ATP + Acarbose <=> ADP + Acarbose 7IV-phosphate (R11184, EC 2.7.1.187). Catalysed by acarbose 7IV-phosphotransferase: FIC82_019755.
  D-Glucose 1-phosphate => dTDP-glucose. dTTP + D-Glucose 1-phosphate <=> Diphosphate + dTDP-glucose (R02328, EC 2.7.7.24). Catalysed by glucose-1-phosphate thymidylyltransferase: rfbA (FIC82_007805).
  dTDP-glucose => dTDP-4-oxo-6-deoxy-D-glucose. dTDP-glucose <=> dTDP-4-oxo-6-deoxy-D-glucose + H2O (R06513, EC 4.2.1.46). Catalysed by dTDP-glucose 4,6-dehydratase: rfbB (FIC82_007810).
